# RNA processing > organelle machinery > plastidial mRNA stabilisation > ribonucleoprotein (CP33b)

Organism: Lotus japonicus
Source: MapMan bin assignment (PLAZA 5.0)

Genes assigned to this bin (1):
- Lj2g0016522

Identifier: 16.11.2.4
Parent bin: RNA processing > organelle machinery > plastidial mRNA stabilisation
